Organism: Streptomyces avermitilis MA-4680 = NBRC 14893. Proteins placed by automatic annotation (unreviewed entries).

Member: 3-hydroxyacyl-CoA dehydrogenase (EC 1.1.1.35). Genes: fadB2 (SAVERM_2234, Q82KX8), fadB1 (SAVERM_1680, Q82MI0)
  a (3S)-3-hydroxyacyl-CoA + NAD(+) = a 3-oxoacyl-CoA + NADH + H(+) [RHEA:22432]

Pathway: fatty acid beta-oxidation (lipid metabolism) in Streptomyces avermitilis MA-4680 = NBRC 14893.
